Reactions with no subsystem in unclassified Blautia (metagenomic species pangenome msp_0162) (part 2 of 3)
Subsystem of Gut microbiome atlas model msp_0162, a genome-scale metabolic model of unclassified Blautia (metagenomic species pangenome msp_0162). It holds 470 reactions.

reaction | equation | compartment | EC | gene rule | PMID
rxn08799: Lysophospholipase L1 (2-acylglycerophosphotidate, n-C16:0) (periplasm) | H2O + 1-hexadecanoyl-sn-glycerol 3-phosphate => H+ + Glycerol-3-phosphate + Palmitate | cytosol | 3.1.1.5 | - | -
rxn08550: glycerol-3-phosphate acyltransferase (C16:1) | Glycerol-3-phosphate + Hexadecenoyl-ACP => ACP + 1-hexadec-9-enoyl-sn-glycerol 3-phosphate | cytosol | 2.3.1.15 | - | -
rxn08087: 1-hexadec-7-enoyl-sn-glycerol 3-phosphate O-acyltransferase (n-C16:1) | Hexadecenoyl-ACP + 1-hexadec-9-enoyl-sn-glycerol 3-phosphate => ACP + 1,2-dihexadec-9-enoyl-sn-glycerol 3-phosphate | cytosol | 2.3.1.51 | - | -
rxn08800: Lysophospholipase L1 (2-acylglycerophosphotidate, n-C16:1) (periplasm) | H2O + 1-hexadec-9-enoyl-sn-glycerol 3-phosphate => H+ + Glycerol-3-phosphate + hexadecenoate | cytosol | 3.1.1.5 | - | -
rxn08551: glycerol-3-phosphate acyltransferase (C18:0) | Glycerol-3-phosphate + Octadecanoyl-ACP => ACP + 1-octadecanoyl-sn-glycerol 3-phosphate | cytosol | 2.3.1.15 | - | -
rxn08088: 1-octadecanoyl-sn-glycerol 3-phosphate O-acyltransferase (n-C18:0) | Octadecanoyl-ACP + 1-octadecanoyl-sn-glycerol 3-phosphate => ACP + 1,2-dioctadecanoyl-sn-glycerol 3-phosphate | cytosol | 2.3.1.51 | - | -
rxn08801: Lysophospholipase L1 (2-acylglycerophosphotidate, n-C18:0) (periplasm) | H2O + 1-octadecanoyl-sn-glycerol 3-phosphate => H+ + Glycerol-3-phosphate + ocdca | cytosol | 3.1.1.5 | - | -
rxn10202: palmitoyl-glycerol-3-phosphate O-acyltransferase | Glycerol-3-phosphate + Palmitoyl-CoA => CoA + 1-hexadecanoyl-sn-glycerol 3-phosphate | cytosol | 2.3.1.15 | - | -
rxn10211: palmitoyl-1-acylglycerol-3-phosphate O-acyltransferase | Palmitoyl-CoA + 1-hexadecanoyl-sn-glycerol 3-phosphate => CoA + 1,2-dihexadecanoyl-sn-glycerol 3-phosphate | cytosol | 2.3.1.51 | - | -
rxn10205: isoheptadecanoyl-glycerol-3-phosphate O-acyltransferase | Glycerol-3-phosphate + fa11coa => CoA + 1-isoheptadecanoyl-sn-glycerol 3-phosphate | cytosol | 2.3.1.15 | - | -
rxn10214: isoheptadecanoyl-1-acylglycerol-3-phosphate O-acyltransferase | fa11coa + 1-isoheptadecanoyl-sn-glycerol 3-phosphate => CoA + 1,2-diisoheptadecanoyl-sn-glycerol 3-phosphate | cytosol | 2.3.1.51 | - | -
rxn10206: anteisoheptadecanoyl-glycerol-3-phosphate O-acyltransferase | Glycerol-3-phosphate + fa12coa => CoA + 1-anteisoheptadecanoyl-sn-glycerol 3-phosphate | cytosol | 2.3.1.15 | - | -
rxn10215: anteisoheptadecanoyl-1-acylglycerol-3-phosphate O-acyltransferase | fa12coa + 1-anteisoheptadecanoyl-sn-glycerol 3-phosphate => CoA + 1,2-dianteisoheptadecanoyl-sn-glycerol 3-phosphate | cytosol | 2.3.1.51 | - | -
rxn10207: isotetradecanoyl-glycerol-3-phosphate O-acyltransferase | Glycerol-3-phosphate + fa1coa => CoA + 1-isotetradecanoyl-sn-glycerol 3-phosphate | cytosol | 2.3.1.15 | - | -
rxn10216: isotetradecanoyl-1-acylglycerol-3-phosphate O-acyltransferase | fa1coa + 1-isotetradecanoyl-sn-glycerol 3-phosphate => CoA + 1,2-diisotetradecanoyl-sn-glycerol 3-phosphate | cytosol | 2.3.1.51 | - | -
rxn10208: isopentadecanoyl-glycerol-3-phosphate O-acyltransferase | Glycerol-3-phosphate + fa3coa => CoA + 1-isopentadecanoyl-sn-glycerol 3-phosphate | cytosol | 2.3.1.15 | - | -
rxn10217: isopentadecanoyl-1-acylglycerol-3-phosphate O-acyltransferase | fa3coa + 1-isopentadecanoyl-sn-glycerol 3-phosphate => CoA + 1,2-diisopentadecanoyl-sn-glycerol 3-phosphate | cytosol | 2.3.1.51 | - | -
rxn10209: anteisopentadecanoyl-glycerol-3-phosphate O-acyltransferase | Glycerol-3-phosphate + fa4coa => CoA + 1-anteisopentadecanoyl-sn-glycerol 3-phosphate | cytosol | 2.3.1.15 | - | -
rxn10218: anteisopentadecanoyl-1-acylglycerol-3-phosphate O-acyltransferase | fa4coa + 1-anteisopentadecanoyl-sn-glycerol 3-phosphate => CoA + 1,2-dianteisopentadecanoyl-sn-glycerol 3-phosphate | cytosol | 2.3.1.51 | - | -
rxn10210: isohexadecanoyl-glycerol-3-phosphate O-acyltransferase | Glycerol-3-phosphate + fa6coa => CoA + 1-isohexadecanoyl-sn-glycerol 3-phosphate | cytosol | 2.3.1.15 | - | -
rxn10219: isohexadecanoyl-1-acylglycerol-3-phosphate O-acyltransferase | fa6coa + 1-isohexadecanoyl-sn-glycerol 3-phosphate => CoA + 1,2-diisohexadecanoyl-sn-glycerol 3-phosphate | cytosol | 2.3.1.51 | - | -
rxn08454: fatty-acid-CoA ligase (octadecanoate transport via vectoral Co-A coupling) | ATP + CoA + H+ + ocdca => PPi + AMP + strcoa | cytosol | 6.2.1.3 | - | -
rxn10213: stearoyl-1-acylglycerol-3-phosphate O-acyltransferase | strcoa + 1-octadecanoyl-sn-glycerol 3-phosphate => CoA + 1,2-dioctadecanoyl-sn-glycerol 3-phosphate | cytosol | 2.3.1.51 | - | -
rxn08453: fatty-acid-CoA ligase (hexadecenoate transport via vectoral Co-A coupling) | ATP + CoA + H+ + hexadecenoate => PPi + AMP + Hexadecenoyl-CoA | cytosol | 6.2.1.3 | - | -
rxn10212: myristoyl-1-acylglycerol-3-phosphate O-acyltransferase | Myristoyl-CoA + 1-tetradecanoyl-sn-glycerol 3-phosphate => CoA + 1,2-ditetradecanoyl-sn-glycerol 3-phosphate | cytosol | 2.3.1.51 | - | -
rxn08455: fatty-acid-CoA ligase (octadecenoate transport via vectoral Co-A coupling) | ATP + CoA + H+ + octadecenoate => PPi + AMP + Octadecenoyl-CoA | cytosol | 6.2.1.3 | - | -
rxn08798: Lysophospholipase L1 (2-acylglycerophosphotidate, n-C14:1) (periplasm) | H2O + 1-tetradec-7-enoyl-sn-glycerol 3-phosphate => H+ + Glycerol-3-phosphate + tetradecenoate | cytosol | 3.1.1.5 | - | -
rxn08451: fatty-acid-CoA ligase (tetradecenoate transport via vectoral Co-A coupling) | ATP + CoA + H+ + tetradecenoate => PPi + AMP + Tetradecenoyl-CoA | cytosol | 6.2.1.3 | - | -
rxn08083: 1-tetradecanoyl-sn-glycerol 3-phosphate O-acyltransferase (n-C12:0) | Dodecanoyl-ACP + 1-dodecanoyl-sn-glycerol 3-phosphate => ACP + 1,2-didodecanoyl-sn-glycerol 3-phosphate | cytosol | 2.3.1.51 | - | -
rxn08796: Lysophospholipase L1 (2-acylglycerophosphotidate, n-C12:0) (periplasm) | H2O + 1-dodecanoyl-sn-glycerol 3-phosphate => H+ + Glycerol-3-phosphate + ddca | cytosol | 3.1.1.5 | - | -
rxn08449: fatty-acid-CoA ligase (dodecanoate transport via vectoral Co-A coupling) | ATP + CoA + H+ + ddca => PPi + AMP + Lauroyl-CoA | cytosol | 6.2.1.3 | - | -
rxn00743: Glycerone phosphate phosphohydrolase (alkaline optimum) | H2O + Glycerone-phosphate => Phosphate + H+ + Glycerone | cytosol | 3.1.3.1 | - | -
rxn00796: Dethiobiotin:sulfur sulfurtransferase | 2 S + Dethiobiotin => BIOT + H2S | cytosol | 2.8.1.6 | - | -
rxn06726: Biotin:apo-[acetyl-CoA:carbondioxide ligase (ADP-forming)] ligase | ATP + H+ + BIOT + Apo-[acetyl-CoA carboxylase] => PPi + AMP + Holo-[acetyl-CoA carboxylase] | cytosol | 6.3.4.15 | - | -
rxn00889: sn-Glycero-3-phospho-1-inositol glycerophosphohydrolase | H2O + sn-glycero-3-Phospho-1-inositol => Glycerol-3-phosphate + L-Inositol | cytosol | 3.1.4.44, 3.1.4.46 | - | -
rxn00955: S-(5-deoxy-D-ribos-5-yl)-L-homocysteine homocysteine-lyase | H2O + S-Ribosylhomocysteine => D-Ribose + Homocysteine | cytosol | 4.4.1.21 | - | -
rxn01683: N-D-ribosylpurine ribohydrolase | H2O + Nebularine <=> D-Ribose + Purine | cytosol | 3.2.2.1 | - | -
rxn01684: Purine nucleoside:orthophosphate ribosyltransferase | Phosphate + H+ + Nebularine <=> Purine + Ribose 1-phosphate | cytosol | 2.4.2.1 | - | -
rxn00973: citrate hydro-lyase | Citrate <=> Isocitrate | cytosol | 4.2.1.3 | - | -
rxn01052: Cellobiose 2-epimerase | CELB <=> D-Glucosyl-D-mannose | cytosol | 5.1.3.11 | - | -
rxn01210: 10-Formyltetrahydrofolate:L-glutamate ligase (ADP-forming) | ATP + L-Glutamate + 10-Formyltetrahydrofolate => ADP + Phosphate + H+ + 10-Formyl-THF-L-glutamate | cytosol | 6.3.2.12, 6.3.2.17 | - | -
rxn06882: 10-Formyltetrahydrofolyl L-glutamate:L-glutamate gamma-ligase | ATP + L-Glutamate + 10-Formyl-THF-L-glutamate => ADP + Phosphate + H+ + 10-Formyl-THF-polyglutamate | cytosol | 6.3.2.17 | - | -
rxn01228: Lactose 6-phosphate galactohydrolase | H2O + Lactose-6-phosphate => Phosphate + H+ + LACT | cytosol | 3.2.1.23 | - | -
rxn00816: Lactose galactohydrolase | H2O + LACT => D-Glucose + Galactose | cytosol | 3.2.1.108, 3.2.1.23 | - | -
rxn08582: aldose-1-epimerase | beta D-Galactose <=> Galactose | cytosol | 5.1.3.3 | - | -
rxn01237: butanoate:NAD+ delta2-oxidoreductase | NADH + H+ + 2-Butenoate => NAD + Butyrate | cytosol | 1.3.1.31 | - | -
rxn01259: Isomaltose 6-alpha-D-glucanohydrolase | H2O + Brachiose => 2 D-Glucose | cytosol | 3.2.1.10 | - | -
rxn01321: N-Acyl-O-acetylneuraminate O-acetylesterase | H2O + N-Acetyl-O-acetylneuraminate => Acetate + H+ + Neu5Ac | cytosol | 3.1.1.53 | - | -
rxn01562: Pyrimidine-5'-nucleotide phosphoribo(deoxyribo)hydrolase | H2O + Pyrimidine 5'-nucleotide => 3 H+ + ribose-5-phosphate + Pyrimidine | cytosol | 3.2.2.10 | - | -
rxn01563: N-D-Ribosylpyrimidine ribohydrolase | H2O + N-D-Ribosylpyrimidine => H+ + D-Ribose + Pyrimidine | cytosol | 3.2.2.8 | - | -
rxn01741: Shikimate:NADP+ 5-oxidoreductase | NADPH + H+ + 5-Dehydroshikimate => NADP + Shikimate | cytosol | 1.1.1.25 | - | -
rxn01982: 2-Acyl-sn-glycero-3-phosphocholine acylhydrolase | H2O + 3-Lysolecithin => Carboxylic acid + H+ + Glycerophosphocholine | cytosol | 3.1.1.5 | - | -
rxn02023: (R)-10-Hydroxystearate 10-hydro-lyase | H2O + Oleate => (R)-10-Hydroxystearate | cytosol | 4.2.1.53 | - | -
rxn02046: D-O-Phosphoserine phosphohydrolase | H2O + D-O-Phosphoserine => Phosphate + H+ + D-Serine | cytosol | 3.1.3.3 | - | -
rxn02106: 2-Propyn-1-al:NAD+ oxidoreductase | H2O + NAD + 2-Propyn-1-al => NADH + 2 H+ + Propynoate | cytosol | 1.2.1.3 | - | -
rxn02138: dTDPglucose 4-epimerase | dTDPglucose <=> dTDP-galactose | cytosol | 5.1.3.2 | - | -
rxn02195: 3'-Ribonucleotide phosphohydrolase | H2O + 3'-Ribonucleotide => Phosphate + H+ + Ribonucleoside | cytosol | 3.1.3.6 | - | -
rxn02454: Nucleoside-2',3'-cyclic-phosphate 3'-nucleotidohydrolase | H2O + 2',3'-Cyclic nucleotide => Nucleoside 3'-phosphate | cytosol | 3.1.4.16 | - | -
rxn02581: Galactosylglycerol galactohydrolase | H2O + Galactosylglycerol => Glycerol + Galactose | cytosol | 3.2.1.23 | - | -
rxn02632: (S,S)-Butane-2,3-diol:NAD+ oxidoreductase | NAD + (S,S)-2,3-Butanediol <=> NADH + H+ + (S)-Acetoin | cytosol | 1.1.1.76 | - | -
rxn02822: Digalactosylceramide galactohydrolase | H2O + Digalactosylceramide => Galactose + Cerebroside | cytosol | 3.2.1.22 | - | -
rxn02875: N-Acetylmuramoyl-Ala amidohydrolase | H2O + N-Acetylmuramoyl-Ala <=> L-Alanine + N-Acetyl-D-muramoate | cytosol | 3.5.1.28 | - | -
rxn14346: N-Acetylmuramoyl-Ala amidohydrolase | H2O + N-Acetylmuramoyl-Ala <=> L-Alanine + N-Acetylmuramate | cytosol | 3.5.1.28 | - | -
rxn02922: Trihexosylceramide N-acetylhexosaminohydrolase | H2O + Globoside => N-Acetyl-D-chondrosamine + Trihexosylceramide | cytosol | 3.2.1.52 | - | -
rxn02936: 3-Phospho-D-erythronate hydro-lyase | 3-Phospho-D-erythronate <=> H2O + Phosphoenol-4-deoxy-3-tetrulosonate | cytosol | 4.2.1.11 | - | -
rxn02990: (S)-4-Amino-5-oxopentanoate:NADP+ 5-oxidoreductase | NADP + Phosphate + L-Glutamate1-semialdehyde <=> NADPH + L-Glutamyl 1-phosphate | cytosol | 1.2.1.41 | - | -
rxn03008: Androstan-3alpha,17beta-diol:NAD+ oxidoreductase | NADH + H+ + Androstanolone => NAD + Androstan-3alpha,17beta-diol | cytosol | 1.1.1.53 | - | -
rxn03036: Glycoprotein-N-acetyl-D-glucosaminyl-phospho-D-mannose | H2O + Glycoprotein N-acetyl-D-glucosaminyl-phospho-D-mannose => N-Acetyl-D-glucosamine + Glycoprotein phospho-D-mannose | cytosol | 3.1.4.45 | - | -
rxn03634: beta-D-Galactopyranosyl-(13)-N-acetyl-D-hexosamine:phosphate | Phosphate + H+ + Lacto-N-biose <=> N-Acetyl-D-glucosamine + D-Galactose 1-phosphate | cytosol | 2.4.1.211 | - | -
rxn08571: D-galactose 1-phosphatase | H2O + D-Galactose 1-phosphate => Phosphate + H+ + Galactose | cytosol | 3.1.3.10 | - | -
rxn03094: Glycodeoxycholate amidohydrolase | H2O + Glycodeoxycholate <=> Glycine + Deoxycholate | cytosol | 3.5.1.24 | - | -
rxn09499: glycine-cleavage complex (lipoamide), mitochondrial | Glycine + H+ + Lipoamide <=> CO2 + S-aminomethyldihydrolipoamide | cytosol | 1.4.4.2 | - | -
rxn09631: thiazole phosphate synthesis (xylulose 5-phosphate), yeast-specific | Glycine + H+ + L-Cysteine + D-Xylulose5-phosphate + O-Acetyl-L-homoserine => 3 H2O + CO2 + NH3 + Pyruvate + Acetate + GABA + 4-Methyl-5--2-phosphoethyl-thiazole | cytosol | - | - | -
rxn03095: Taurodeoxycholate amidohydrolase | H2O + Taurodeoxycholate <=> Taurine + Deoxycholate | cytosol | 3.5.1.24 | - | -
rxn03102: 1-(1-Alkenyl)-sn-glycero-3-phosphocholine acylhydrolase | H2O + 1-Alkenylglycerophosphocholine => H+ + Glycerophosphocholine + Alkenate | cytosol | 3.1.1.5 | - | -
rxn03264: ATP:L-methione S-adenosyltransferase | H2O + ATP + Selenomethionine <=> Phosphate + PPi + Se-Adenosylselenomethionine | cytosol | 2.5.1.6 | - | -
rxn03269: dTDP-6-deoxy-L-mannose:NADP+ 4-oxidoreductase | NADPH + H+ + GDP-4-oxo-L-rhamnose => NADP + GDP-L-rhamnose | cytosol | 1.1.1.133 | - | -
rxn03282 | NAD + 5beta-Cholestane-3alpha,7alpha,26-triol <=> NADH + H+ + 3alpha,7alpha-Dihydroxy-5beta-cholestan-26-al | cytosol | 1.1.1.1 | - | -
rxn03106: 3alpha,7alpha-Dihydroxy-5beta-cholestan-26-al:NAD+ oxidoreductase | H2O + NAD + 3alpha,7alpha-Dihydroxy-5beta-cholestan-26-al => NADH + 2 H+ + 3alpha,7alpha-Dihydroxy-5beta-cholestanate | cytosol | 1.2.1.3 | - | -
rxn03374: Selenocystathionine Lysteine-lyase (deaminating) | H2O + Selenocystathionine <=> NH3 + 2-Oxobutyrate + Selenocysteine | cytosol | 4.4.1.1 | - | -
rxn03409: Undecaprenyl-diphospho-N-acetylmuramoyl-(N-acetylglucosamine)- | ATP + NH3 + Undecaprenyl-diphospho-N-acetylmuramoyl--N-acetylglucosamine-L-ala-D-glu-meso-2-6-diaminopimeloyl-D-ala-D-ala => ADP + Phosphate + H+ + Undecaprenyl-diphospho-N-acetylmuramoyl-(N-acetylglucosamine)-L-alanyl-D-glutaminyl-meso-2,6-diaminopimeloyl-D-alanyl-D-alanine | cytosol | 6.3.1.2 | - | -
rxn03462: Gal-beta1->3GalNAc-beta1->4Gal-beta1->4Glc-beta1->1'Cer | H2O + GA1 => Galactose + GA2 | cytosol | 3.2.1.23 | - | -
rxn02495: beta-D-Galactosyl-1,4-beta-D-glucosylceramide | H2O + GA2 => N-Acetyl-D-chondrosamine + LacCer | cytosol | 3.2.1.52 | - | -
rxn03465: Acylneuraminyl hydrolase | H2O + GQ1 => Neu5Ac + GT1b | cytosol | 3.2.1.18 | - | -
rxn03467 | H2O + GT1b => Neu5Ac + GD1b | cytosol | 3.2.1.18 | - | -
rxn03548 | trans-3-Chloro-2-propene-1-ol => 2 H+ + 3-Chloroallyl aldehyde | cytosol | 1.1.1.1 | - | -
rxn03553: ADPglucose:sn-glycerol-3-phosphate 2-beta-D-glucosyltransferase | H2O + 3-Chloroallyl aldehyde => 3 H+ + cis-3-Chloroacrylic acid | cytosol | 1.2.1.3 | - | -
rxn03549 | cis-3-Chloro-2-propene-1-ol => 2 H+ + 3-Chloroallyl aldehyde | cytosol | 1.1.1.1 | - | -
rxn03608: 2-Hydroxy-5-methyl-cis,cis-muconic semialdehyde formylhydrolase | H2O + 2-Hydroxy-5-methyl-cis,cis-muconic semialdehyde => Formate + H+ + 2-Oxohex-trans-4-enoate | cytosol | 3.7.1.9 | - | -
rxn06947: Formyl-L-methionyl peptide amidohydrolase | H2O + Formyl-L-methionyl peptide <=> Formate + H+ + Methionyl peptide | cytosol | 3.5.1.88 | - | -
rxn03891: trans-hexaprenyltranstransferase | Isopentenyldiphosphate + all-trans-Hexaprenyl diphosphate => PPi + all-trans-Heptaprenyl diphosphate | cytosol | 2.5.1.30 | - | -
rxn04016: S-adenosyl-L-methionine:(E)-prop-1-ene-1,2,3-tricarboxylate | S-Adenosyl-L-methionine + trans-Aconitate => S-Adenosyl-homocysteine + (E)-3-(Methoxycarbonyl)pent-2-enedioate | cytosol | 2.1.1.144 | - | -
rxn04286 | dTDP-4-oxo-6-deoxy-D-glucose <=> dTDP-3-oxo-6-deoxy-D-glucose | cytosol | - | - | -
rxn04866 | NADPH + H+ + GDP-4-keto-6-L-deoxygalactose => NADP + GDP-L-fucose | cytosol | 1.1.1.271 | - | -
rxn04943: L-iditol:NAD+ 2-oxidoreductase | NADH + H+ + L-Sorbose => NAD + L-Iditol | cytosol | 1.1.1.14 | - | -
rxn05030: di-trans,poly-cis-decaprenyl-diphosphate:isopentenyl-diphosphate | Isopentenyldiphosphate + all trans Decaprenyl diphosphate => PPi + Bactoprenyl diphosphate | cytosol | 2.5.1.31 | - | -
rxn08958: murein polymerizing transglycosylase 2 (three linked units) | Undecaprenyl-diphospho-N-acetylmuramoyl--N-acetylglucosamine-L-ala-D-glu-meso-2-6-diaminopimeloyl-D-ala-D-ala + two linked disacharide pentapeptide murein units (uncrosslinked, middle of chain) <=> Bactoprenyl diphosphate + three linked disacharide pentapeptide murein units (uncrosslinked, middle of chain) | cytosol | - | - | -
rxn08889: murein crosslinking transpeptidase 1A:(A2pm->D-ala) (periplasm) | three linked disacharide pentapeptide murein units (uncrosslinked, middle of chain) <=> 2 D-Alanine + three disacharide linked murein units (pentapeptide crosslinked tetrapeptide (A2pm->D-ala) tetrapeptide corsslinked tetrapeptide (A2pm->D-ala)) (middle of chain) | cytosol | - | - | -
rxn08890: murein D,D-carboxypeptidase (murein5px4p) (periplasm) | H2O + two disacharide linked murein units, pentapeptide crosslinked tetrapeptide (A2pm->D-ala) (middle of chain) <=> D-Alanine + two disacharide linked murein units, tetrapeptide corsslinked tetrapeptide (A2pm->D-ala) (middle of chain) | cytosol | 3.4.16.4 | - | -
rxn08891: murein D,D-carboxypeptidase (murein5px4px4p) (periplasm) | H2O + three disacharide linked murein units (pentapeptide crosslinked tetrapeptide (A2pm->D-ala) tetrapeptide corsslinked tetrapeptide (A2pm->D-ala)) (middle of chain) <=> D-Alanine + three disacharide linked murein units (tetrapeptide crosslinked tetrapeptide (A2pm->D-ala) & tetrapeptide corsslinked tetrapeptide (A2pm->D-ala)) (middle of chain) | cytosol | 3.4.16.4 | - | -
rxn08892: murein D,D-carboxypeptidase (murein5p5p) (periplasm) | H2O + two linked disacharide pentapeptide murein units (uncrosslinked, middle of chain) <=> D-Alanine + two linked disacharide pentapeptide and tetrapeptide murein units (uncrosslinked, middle of chain) | cytosol | 3.4.16.4 | - | -
rxn08893: murein D,D-carboxypeptidase (murein5p4p) (periplasm) | H2O + two linked disacharide pentapeptide and tetrapeptide murein units (uncrosslinked, middle of chain) <=> D-Alanine + two linked disacharide tetrapeptide murein units (uncrosslinked, middle of chain) | cytosol | 3.4.16.4 | - | -
rxn08894: murein D,D-carboxypeptidase (murein5p3p) (periplasm) | H2O + two linked disacharide pentapeptide and tripeptide murein units (uncrosslinked, middle of chain) <=> D-Alanine + two linked disacharide tetrapeptide and tripeptide murein units (uncrosslinked, middle of chain) | cytosol | 3.4.16.4 | - | -
rxn08929: murein L,D-carboxypeptidase (murein4p3p) (periplasm) | H2O + two linked disacharide tetrapeptide and tripeptide murein units (uncrosslinked, middle of chain) <=> D-Alanine + two linked disacharide tripeptide murein units (uncrosslinked, middle of chain) | cytosol | 3.4.17.13 | - | -
rxn08897: murein D,D-endopeptidase (murein5px4p) (periplasm) | H2O + two disacharide linked murein units, pentapeptide crosslinked tetrapeptide (A2pm->D-ala) (middle of chain) <=> two linked disacharide pentapeptide and tetrapeptide murein units (uncrosslinked, middle of chain) | cytosol | - | - | -
rxn05050: 5'-ribonucleotide phosphohydrolase | H2O + 5'-Ribonucleotide => Phosphate + H+ + Ribonucleoside | cytosol | 3.1.3.5 | - | -
rxn05247: FACOAL140(ISO) | ATP + CoA + H+ + fa1 => PPi + AMP + fa1coa | cytosol | 6.2.1.3 | - | -
rxn05248: FACOAL150(anteiso) | ATP + CoA + H+ + fa4 => PPi + AMP + fa4coa | cytosol | 6.2.1.3 | - | -
rxn05249: FACOAL150(ISO) | ATP + CoA + H+ + fa3 => PPi + AMP + fa3coa | cytosol | 6.2.1.3 | - | -
rxn05250: FACOAL160(ISO) | ATP + CoA + H+ + fa6 => PPi + AMP + fa6coa | cytosol | 6.2.1.3 | - | -
rxn05251: FACOAL170(anteiso) | ATP + CoA + H+ + fa12 => PPi + AMP + fa12coa | cytosol | 6.2.1.3 | - | -
rxn05252: FACOAL170(ISO) | ATP + CoA + H+ + fa11 => PPi + AMP + fa11coa | cytosol | 6.2.1.3 | - | -
rxn05762: Chloride:hydrogen-peroxide oxidoreductase | H2O2 + 2 Cl- + 2 RH <=> 2 H2O + 2 RCl | cytosol | 1.11.1.10 | - | -
rxn05763: Dinucleotide nucleotidohydrolase | H2O + Dinucleotide => 2 Mononucleotide | cytosol | 3.6.1.9 | - | -
rxn05778 | NADH + NH3 + 2-Oxo acid => H2O + NAD + alpha-Amino acid | cytosol | 1.4.1.1, 1.4.1.2, 1.4.1.3, 1.4.1.4, 1.4.1.5, 1.4.1.7, 1.4.1.8, 1.4.1.9, 1.4.1.10, 1.4.1.12, 1.4.1.15, 1.4.1.19, 1.4.1.20 | - | -
rxn05779 | NADPH + NH3 + 2-Oxo acid => H2O + NADP + alpha-Amino acid | cytosol | 1.4.1.1, 1.4.1.2, 1.4.1.3, 1.4.1.4, 1.4.1.5, 1.4.1.7, 1.4.1.8, 1.4.1.9, 1.4.1.10, 1.4.1.12, 1.4.1.15, 1.4.1.19, 1.4.1.20 | - | -
rxn05824: Acyl-CoA hydrolase | H2O + Acyl-CoA => CoA + Carboxylic acid + H+ | cytosol | 3.1.2.18, 3.1.2.19, 3.1.2.20 | - | -
rxn05853: Aldehyde:NAD+ oxidoreductase | H2O + NAD + RCHO => NADH + Carboxylic acid + 2 H+ | cytosol | 1.2.1.3 | - | -
rxn05854: Acyl phosphate phosphohydrolase | H2O + Acyl phosphate => Phosphate + Carboxylic acid + 2 H+ | cytosol | 3.6.1.7 | - | -
rxn05872: Secondary_alcohol:NAD+ oxidoreductase | NADH + H+ + Ketone => NAD + Secondary alcohol | cytosol | 1.1.1.1 | - | -
rxn05873: primary_alcohol:NADP+ oxidoreductase | NADPH + H+ + RCHO => NADP + 1-Alcohol | cytosol | 1.1.1.2, 1.1.1.71 | - | -
rxn06155: 1-Haloalkane halidohydrolase | H2O + 1-Haloalkane <=> H+ + 1-Alcohol + Halide | cytosol | 3.8.1.5 | - | -
rxn06500: (S)-2-haloacid halidohydrolase | H2O + (S)-2-Haloacid <=> 2 H+ + Halide + (R)-2-Hydroxyacid | cytosol | 3.8.1.2, 3.8.1.10 | - | -
rxn05874: Orthophosphoric-monoester phosphohydrolase (alkaline optimum) | H2O + Phosphate monoester => Phosphate + Alcohol + H+ | cytosol | 3.1.3.1, 3.1.3.2 | - | -
rxn05927: Dethiobiotin:sulfur sulfurtransferase | 2 S-Adenosyl-L-methionine + S + Dethiobiotin => 2 L-Methionine + BIOT + 2 5'-Deoxyadenosine | cytosol | 2.8.1.6 | - | -
rxn06768: Formate acetyltransferase-glycine | S-Adenosyl-L-methionine + Dihydroflavodoxin + [Formate C-acetyltransferase]-glycine <=> L-Methionine + 5'-Deoxyadenosine + Flavodoxin semiquinone + [Formate C-acetyltransferase]-glycin-2-yl radical | cytosol | 1.97.1.4 | - | -
rxn07437: L-methionine:thioredoxin-disulfide S-oxidoreductase | H2O + L-Methionine + trdox <=> trdrd + L-Methionine (S)-S-oxide | cytosol | 1.8.4.11, 1.8.4.13 | - | -
rxn05733: cysteine synthase (Thiosulfate) | H2S2O3 + O-Acetyl-L-serine + trdrd => Acetate + Sulfite + L-Cysteine + trdox | cytosol | 4.2.99.8, 2.5.1.47, 2.5.1.49 | - | -
rxn06595: peptide-L-methionine:thioredoxin-disulfide S-oxidoreductase | H2O + trdox + Peptide-L-methionine <=> trdrd + Peptide-L-methionine (S)-S-oxide | cytosol | 1.8.4.11 | - | -
rxn06648: 2'-Deoxyribonucleoside triphosphate:oxydized-thioredoxin | Ribonucleoside triphosphate + trdrd => H2O + 2'-Deoxyribonucleoside triphosphate + trdox | cytosol | 1.17.4.2 | - | -
rxn05934: L-Histidinal:NAD+ oxidoreductase | 2 NADH + H+ + L-Histidine => H2O + 2 NAD + L-Histidinal | cytosol | 1.1.1.23 | - | -
rxn05962: 2-Lysophosphatidylcholine acylhydrolase | 2 H2O + Lecithin => 2 Carboxylic acid + 2 H+ + Glycerophosphocholine | cytosol | 3.1.1.5 | - | -
rxn05990: triacylglycerol acylhydrolase | H2O + Triglyceride => Carboxylic acid + H+ + 1,2-Diacyl-sn-glycerol | cytosol | 3.1.1.3, 3.1.1.34, 3.1.1.79 | - | -
rxn06218: 1,2-Diacyl-sn-glycerol acylhydrolase | H2O + 1,2-Diacyl-sn-glycerol => Carboxylic acid + H+ + 2-Glyceride | cytosol | 3.1.1.3 | - | -
rxn05994: acyl-[acyl-carrier-protein]:NAD+ oxidoreductase | NADH + H+ + trans-2,3-Dehydroacyl-[acyl-carrier protein] => NAD + Acyl-[acyl-carrier protein] | cytosol | 1.3.1.9 | - | -
rxn05995: Acyl-[acyl-carrier protein]:NADP+ oxidoreductase (A-specific) | NADPH + H+ + trans-2,3-Dehydroacyl-[acyl-carrier protein] => NADP + Acyl-[acyl-carrier protein] | cytosol | 1.3.1.10, 1.3.1.39 | - | -
rxn06108: NADH:ubiquinone oxidoreductase | NADH + H+ + Q => NAD + QH2 | cytosol | 1.6.5.3 | - | -
rxn06285 | S-Adenosyl-L-methionine + DNA adenine => S-Adenosyl-homocysteine + H+ + DNA 6-methylaminopurine | cytosol | 2.1.1.72 | - | -
rxn06298: tRNA-uridine uracilmutase | tRNA uridine => tRNA pseudouridine | cytosol | 5.4.99.12 | - | -
rxn06325: ATP:myosin-light-chain O-phosphotransferase | ATP + Myosin light chain => ADP + Myosin light chain phosphate | cytosol | 2.7.11.18 | - | -
rxn06328: alpha-L-fucoside fucohydrolase | H2O + alpha-L-Fucoside => Alcohol + L-Fucose | cytosol | 3.2.1.51 | - | -
rxn06373: S-Adenosyl-L-methionine:unsaturated-phospholipid methyltransferase | S-Adenosyl-L-methionine + Phospholipid olefinic fatty acid => S-Adenosyl-homocysteine + H+ + Phospholipid cyclopropane fatty acid | cytosol | 2.1.1.79 | - | -
rxn06394 | H2O + GM3 => Neu5Ac + LacCer | cytosol | 3.2.1.18 | - | -
rxn06485: tRNA-guanine:queuine tRNA-ribosyltransferase | Base Q + tRNA guanine => H+ + Guanine + tRNA queuine | cytosol | 2.4.2.29 | - | -
rxn06489: Monoamide of a dicarboxylic acid amidohydrolase | H2O + Monoamide of a dicarboxylic acid => NH3 + Dicarboxylate | cytosol | 3.5.1.3 | - | -
rxn06584: S-(2-Hydroxyacyl)glutathione hydrolase | H2O + S-(2-Hydroxyacyl)glutathione => GSH + 2-Hydroxy carboxylate | cytosol | 3.1.2.6 | - | -
rxn08171: arsenate reductase | 2 GSH + 2 H+ + Arsenate <=> H2O + Oxidized glutathione + Arsenite | cytosol | 1.20.4.1 | - | -
rxn06624: Aminoacyl-tRNA aminoacylhydrolase | H2O + N-Substituted aminoacyl-tRNA => H+ + tRNA + N-Substituted amino acid | cytosol | 3.1.1.29 | - | -
rxn06701: Digalactosyl-diacylglycerol galactohydrolase | H2O + DGDG => Galactose + MGDG | cytosol | 3.2.1.22 | - | -
rxn06709: UDP-N-acetyl-D-glucosamine:N-acetyl-D-glucosaminyl diphosphodolichol | UDP-N-acetylglucosamine + N-Acetyl-D-glucosaminyldiphosphodolichol <=> UDP + Chitobiosyldiphosphodolichol | cytosol | 2.4.1.141 | - | -
rxn06760 | H2O + GD1a => Neu5Ac + GM1 | cytosol | 3.2.1.18 | - | -
rxn06751: D-Galactosyl-N-acetyl-D-galactosaminyl-(N-acetylneuraminyl)-D- | H2O + GM1 => Galactose + GM2 | cytosol | 3.2.1.23 | - | -
rxn06752 | H2O + GM2 => Neu5Ac + GA2 | cytosol | 3.2.1.18 | - | -
rxn06823: Cyanoglycoside glucohydrolase | H2O + Cyanoglycoside => D-Glucose + Cyanohydrin | cytosol | 3.2.1.21 | - | -
rxn06889 | cis-3-Chloro-2-propene-1-ol => 2 H+ + cis-3-Chloroallyl aldehyde | cytosol | 1.1.1.1 | - | -
rxn06958: rubredoxin:superoxide oxidoreductase | 2 H+ + O2- + Reduced rubredoxin <=> H2O2 + Oxidized rubredoxin | cytosol | 1.15.1.2 | - | -
rxn07056 | H2O + Amide => NH3 + Carboxylic acid | cytosol | 3.5.1.1, 3.5.1.2, 3.5.1.3, 3.5.1.4, 3.5.1.5, 3.5.1.6, 3.5.1.12, 3.5.1.19, 3.5.1.20, 3.5.1.29, 3.5.1.30, 3.5.1.35, 3.5.1.38, 3.5.1.42, 3.5.1.43, 3.5.1.44 | - | -
rxn07846 | 2 GTP <=> 2 PPi + cdiGMP | cytosol | 4.6.1.- | - | -
rxn14146: cyclic bis(3->5')diguanylate 3-guanylylhydrolase | H2O + cdiGMP <=> 5'-Phosphoguanylyl(3'->5')guanosine | cytosol | 3.1.4.52 | - | -
rxn07987: 3-oxoacyl-[acyl-carrier-protein] reductase (n-C12:1) | NADPH + H+ + 3-oxo-cis-dodec-5-enoyl-[acyl-carrier protein] => NADP + (R)-3-hydroxy-cis-dodec-5-enoyl-[acyl-carrier protein] | cytosol | 1.1.1.100 | - | -
rxn07989: 3-oxoacyl-[acyl-carrier-protein] reductase (n-C14:1) | NADPH + H+ + 3-oxo-cis-myristol-7-eoyl-[acyl-carrier protein] => NADP + (R)-3-hydroxy-cis-myristol-7-eoyl-[acyl-carrier protein] | cytosol | 1.1.1.100 | - | -
rxn07991: 3-oxoacyl-[acyl-carrier-protein] reductase (n-C16:1) | NADPH + H+ + 3-oxo-cis-palm-9-eoyl-[acyl-carrier protein] => NADP + (R)-3-hydroxy-cis-palm-9-eoyl-[acyl-carrier protein] | cytosol | 1.1.1.100 | - | -
rxn07992: 3-oxoacyl-[acyl-carrier-protein] reductase (n-C18:0) | NADPH + H+ + 3-Oxooctadecanoyl-[acyl-carrier protein] => NADP + R-3-Hydroxyoctadecanoyl-acyl-carrierprotein- | cytosol | 1.1.1.100 | - | -
rxn07993: 3-oxoacyl-[acyl-carrier-protein] reductase (n-C18:1) | NADPH + H+ + 3-oxo-cis-vacc-11-enoyl-[acyl-carrier protein] => NADP + (R)-3-hydroxy-cis-vacc-11-enoyl-[acyl-carrier protein] | cytosol | 1.1.1.100 | - | -
rxn07994: 3-oxoacyl-[acyl-carrier-protein] reductase (n-C4:0) | NADPH + H+ + Acetoacetyl-ACP => NADP + (R)-3-Hydroxyacyl-[acyl-carrier protein] | cytosol | 1.1.1.100 | - | -